# Ribosome biogenesis in eukaryotes - Lysobacter yananisis
KEGG pathway lya03008
Organism: Lysobacter yananisis (Prokaryotes > Bacteria > other Gammaproteobacteria > Lysobacter)
Genes are placed on KEGG's reference pathway by orthology. The organism may not use every step.
Class: Genetic Information Processing > Translation

Genes
- rnc (RDV84_23560): ribonuclease III [K03685; EC 3.1.26.3]
- orn (RDV84_18010): oligoribonuclease [K13288; EC 3.1.-.-]
